One subsystem of 1945581.3 (emmamglass/ProbioticsAndWomensHealth), a genome-scale metabolic model of Chryseobacterium mucoviscidosis: 4 reactions and 11 genes.
The model file names no subsystems; reactions are grouped by the subsystem or pathway that their identifiers have in BiGG, VMH, KEGG or MetaCyc, so a group may be only a fragment of its pathway.
Identifiers like lxy:O159_27230 are KEGG genes, often of other species, which seem to stand in for this genome's matching genes.

- H2O + (R)-Prunasin ⇌ Mandelonitrile + ALPHA-D-GLUCOSE in the cytosol. (R)-Prunasin beta-D-glucohydrolase (EC 3.2.1.118), encoded by lxy:O159_27230 or mfol:DXT68_14260 or chh:A0O34_16415 or chh:A0O34_16140 or chrz:CO230_01280 or salh:HMF8227_00894 or cih:ATE47_06445 or chh:A0O34_16975 or bis:DXK01_002960.
- (R)-Prunasin + ALPHA-D-GLUCOSE ⇌ (R)-Amygdalin + H2O in the cytosol. amygdalin beta-glucosidase (EC 3.2.1.117), encoded by lxy:O159_27230 or mfol:DXT68_14260 or chh:A0O34_16415 or chh:A0O34_16140 or chrz:CO230_01280 or salh:HMF8227_00894 or cih:ATE47_06445 or chh:A0O34_16975 or bis:DXK01_002960.
- UDP-glucose + (R)-Prunasin ⇌ UDP + (R)-Amygdalin in the cytosol. rxn40387_c, no gene assigned.
- L-3-Cyanoalanine + L-Glutamate ⇌ gamma-Glutamyl-beta-cyanoalanine + H2O in the cytosol. (5-Glutamyl)-peptide:amino-acid 5-glutamyltransferase (EC 2.3.2.2), encoded by cih:ATE47_04855 or roo:G5S37_31785.

Subsystem: Cyanoamino acid metabolism